Organism: Cryobacterium melibiosiphilum. Proteins placed by automatic annotation (unreviewed entries).

Sub-pathway: GMP from XMP (L-Gln route)
Step 1 of 1: GMP synthase (glutamine-hydrolyzing) (EC 6.3.5.2). Genes: guaA (D6T64_03835, A0A3A5MNA9)
  XMP + L-glutamine + ATP + H2O = GMP + L-glutamate + AMP + diphosphate + 2 H(+) [RHEA:11680]

Pathway: GMP biosynthesis (purine metabolism) in Cryobacterium melibiosiphilum.
